A/V-type ATP synthase in Salinarchaeum Harcht-Bsk1

Genome GCF_000403645.1 (Euryarchaeota); 7 of 8 orthologous groups present.

- NtpA, Archaeal/vacuolar-type H+-ATPase catalytic subunit A/Vma1 (COG1155; EC 7.1.2.2): L593_RS01815 (WP_020445205.1, 589 aa)
  ATP + H2O + 4 H(+)(in) = ADP + phosphate + 5 H(+)(out)
- NtpB, Archaeal/vacuolar-type H+-ATPase subunit B/Vma2 (COG1156; EC 7.1.2.2): L593_RS01810 (WP_020445204.1, 470 aa)
  ATP + H2O + 4 H(+)(in) = ADP + phosphate + 5 H(+)(out)
- NtpI, Archaeal/vacuolar-type H+-ATPase subunit I/STV1 (COG1269; EC 7.1.2.2): L593_RS01840 (WP_236608593.1, 729 aa)
  ATP + H2O + 4 H(+)(in) = ADP + phosphate + 5 H(+)(out)
- NtpE, Archaeal/vacuolar-type H+-ATPase subunit E/Vma4 (COG1390; EC 7.1.2.2): L593_RS01830 (WP_020445208.1, 193 aa)
  ATP + H2O + 4 H(+)(in) = ADP + phosphate + 5 H(+)(out)
- NtpD, Archaeal/vacuolar-type H+-ATPase subunit D/Vma8 (COG1394; EC 7.1.2.2): L593_RS01785 (WP_020445199.1, 233 aa)
  ATP + H2O + 4 H(+)(in) = ADP + phosphate + 5 H(+)(out)
- NtpF, Archaeal/vacuolar-type H+-ATPase subunit F/Vma7 (COG1436; EC 7.1.2.2): L593_RS01820 (WP_020445206.1, 105 aa)
  ATP + H2O + 4 H(+)(in) = ADP + phosphate + 5 H(+)(out)
- NtpC, Archaeal/vacuolar-type H+-ATPase subunit C/Vma6 (COG1527; EC 7.1.2.2): L593_RS01825 (WP_020445207.1, 359 aa)
  ATP + H2O + 4 H(+)(in) = ADP + phosphate + 5 H(+)(out)
Not found in this genome: NtpH (COG2811)
